Organism: Nannocystis poenicansa FL3, genome GCF_026965555.1 (Myxococcota); 6 of 7 orthologous groups of one pathway present.

- SsuD, Pyrimidine monooxygenase RutA (COG2141; EC 1.14.99.46): O0S08_RS15810 (WP_269039977.1, 339 aa), O0S08_RS26820 (WP_269032131.1, 334 aa), O0S08_RS38155 (WP_269034394.1, 320 aa), O0S08_RS40495 (WP_269034856.1, 410 aa)
- PncA, Ureidoacrylate amidohydrolase (COG1335; EC 3.5.1.110): O0S08_RS00175 (WP_269036885.1, 207 aa), O0S08_RS05470 (WP_269037936.1, 212 aa), O0S08_RS06620 (WP_269038163.1, 215 aa), O0S08_RS12720 (WP_269039368.1, 205 aa), O0S08_RS30615 (WP_269032889.1, 204 aa), O0S08_RS31215 (WP_269033007.1, 218 aa), O0S08_RS32630 (WP_269033289.1, 196 aa), O0S08_RS33595 (WP_269033512.1, 218 aa), O0S08_RS34955 (WP_269033778.1, 358 aa), O0S08_RS35115 (WP_269033808.1, 191 aa)
- RidA, Enamine deaminase RidA (COG0251; EC 3.5.99.10): O0S08_RS16905 (WP_269040189.1, 194 aa), O0S08_RS39815 (WP_269034715.1, 136 aa), O0S08_RS41970 (WP_269035144.1, 134 aa), O0S08_RS42800 (WP_269035301.1, 140 aa), O0S08_RS49120 (WP_269036484.1, 126 aa)
- NfnB, Malonic semialdehyde reductase (COG0778; EC 1.1.1.298): O0S08_RS04235 (WP_308477868.1, 336 aa), O0S08_RS35370 (WP_269033856.1, 207 aa), O0S08_RS50770 (WP_269036802.1, 197 aa)
- YdfG, 3-hydroxy acid dehydrogenase (COG4221; 1.1.1.298;EC 1.1.1.381): O0S08_RS00165 (WP_269036883.1, 301 aa), O0S08_RS08330 (WP_269038496.1, 294 aa), O0S08_RS24520 (WP_269041666.1, 245 aa), O0S08_RS42855 (WP_269035311.1, 284 aa)
- RutF, NADH-flavin reductase (COG1853; EC 1.5.1.42): O0S08_RS22635 (WP_269041297.1, 202 aa)
Not found in this genome: UraA (COG2233)

Pathway or system: Pyrimidine degradation.
